Organism: Methanocella arvoryzae MRE50, genome GCF_000063445.1 (Euryarchaeota); 7 of 13 orthologous groups of one pathway present.

- PanE, Ketopantoate reductase (COG1893; EC 1.1.1.169): RCI_RS04205 (WP_012035155.1, 296 aa)
- GadA, Aspartate 1-decarboxylase (COG0076; EC 4.1.1.11): RCI_RS07245 (WP_231844966.1, 370 aa)
- aPPS, Archaeal pantothenate synthetase (pantoate--beta-alanine ligase, ADP-forming) (COG1701; EC 6.3.2.44): RCI_RS09890 (WP_048198430.1, 250 aa)
- PoK, Archaeal pantoate kinase (COG1829; EC 2.7.1.169): RCI_RS10850 (WP_012036482.1, 289 aa)
- CoaBC, Phosphopantothenoylcysteine synthetase (COG0452; EC 4.1.1.36;EC 6.3.2.5): RCI_RS10845 (WP_148266600.1, 406 aa)
- CAB4, Phosphopantetheine adenylyltransferase (COG1019; EC 2.7.7.3): RCI_RS08950 (WP_012036108.1, 156 aa)
- CoaE, Dephospho-CoA kinase (COG0237; EC 2.7.1.24): RCI_RS10500 (WP_012036410.1, 316 aa)
Not found in this genome: PanB (COG0413), PanD (COG0853), PanC (COG0414), CoaA (COG1072), PanK (COG5146), CoaD (COG0669)

Pathway or system: Pantothenate/CoA biosynthesis.
